A KEGG organism pathway
Organism: Fusobacterium watanabei (Prokaryotes > Bacteria > Fusobacteriota > Fusobacterium)
The steps and any description are KEGG's general ones. This genome's genes are matched to them by orthology.
Only part of this genome's gene assignments is listed here.

[Reactions]
- Chloroacetaldehyde => Chloroacetic acid. Chloroacetaldehyde + NAD+ + H2O <=> Chloroacetic acid + NADH + H+ (R05286, EC 1.2.1.3). Catalysed by aldehyde dehydrogenase (NAD+): adhE (CCUG74246_09065).
- trans-3-Chloroallyl aldehyde => trans-3-Chloroacrylic acid. trans-3-Chloroallyl aldehyde + H2O <=> trans-3-Chloroacrylic acid + 2 H+ (R05237, EC 1.2.1.3). Catalysed by aldehyde dehydrogenase (NAD+): adhE.
- cis-3-Chloroallyl aldehyde => cis-3-Chloroacrylic acid. cis-3-Chloroallyl aldehyde + H2O <=> cis-3-Chloroacrylic acid + 2 H+ (R05238, EC 1.2.1.3). Catalysed by aldehyde dehydrogenase (NAD+): adhE.

This pathway is Chloroalkane and chloroalkene degradation - Fusobacterium watanabei.
KEGG pathway fwt00625
Class: Metabolism > Xenobiotics biodegradation and metabolism
